Citric Acid Cycle in Photobacterium ganghwense DSM 22954
Subsystem of EMBL GEMs Photobacterium ganghwense DSM 22954, a genome-scale metabolic model of Photobacterium ganghwense DSM 22954. It holds 12 reactions and 20 genes.
The model file names no subsystems; reactions are grouped by the subsystem or pathway that their identifiers have in BiGG, VMH, KEGG or MetaCyc, so a group may be only a fragment of its pathway.

reaction | equation | compartment | EC | gene rule | PMID
FRD2: Fumarate reductase | Fumarate + Menaquinol 8 -> Menaquinone 8 + Succinate | cytosol | - | WP_047885240.1 and WP_047885241.1 and WP_047885242.1 and WP_047885243.1 | -
SUCOAS: Succinyl-CoA synthetase (ADP-forming) | ATP + Coenzyme A + Succinate <-> ADP + Phosphate + Succinyl-CoA | cytosol | 6.2.1.5 | WP_047887760.1 and WP_047887761.1 | -
FRD3: Fumarate reductase | 2-Demethylmenaquinol 8 + Fumarate -> 2-Demethylmenaquinone 8 + Succinate | cytosol | 1.3.99.1 | WP_047885240.1 and WP_047885241.1 and WP_047885242.1 and WP_047885243.1 | -
FUM: Fumarase | Fumarate + H2O <-> L-Malate | cytosol | 4.2.1.2 | WP_047884098.1 or WP_047885262.1 | -
MDH: Malate dehydrogenase | L-Malate + Nicotinamide adenine dinucleotide <-> H+ + Nicotinamide adenine dinucleotide - reduced + Oxaloacetate | cytosol | 1.1.1.37 | WP_047883674.1 | -
CS: Citrate synthase | Acetyl-CoA + H2O + Oxaloacetate -> Citrate + Coenzyme A + H+ | cytosol | 2.3.3.3 | WP_047887768.1 | -
ACONT: Aconitase | Citrate <-> Isocitrate | cytosol | 4.2.1.3 | WP_047884319.1 or WP_047887025.1 | -
ACONTb: Aconitase (half-reaction B, Isocitrate hydro-lyase) | Cis-Aconitate + H2O <-> Isocitrate | cytosol | 4.2.1.3 | WP_047884319.1 or WP_047887025.1 | -
ICDHyr: Isocitrate dehydrogenase (NADP) | Isocitrate + Nicotinamide adenine dinucleotide phosphate <-> 2-Oxoglutarate + CO2 + Nicotinamide adenine dinucleotide phosphate - reduced | cytosol | 1.1.1.42 | WP_047884071.1 | -
AKGDH: 2-Oxogluterate dehydrogenase | 2-Oxoglutarate + Coenzyme A + Nicotinamide adenine dinucleotide -> CO2 + Nicotinamide adenine dinucleotide - reduced + Succinyl-CoA | cytosol | 2.3.1.61 | WP_047886935.1 and WP_047887762.1 and WP_047887763.1 | -
ACONTa: Aconitase (half-reaction A, Citrate hydro-lyase) | Citrate <-> Cis-Aconitate + H2O | cytosol | 4.2.1.3 | WP_047884319.1 or WP_047887025.1 | -
SUCD1: Succinate dehydrogenase | Flavin adenine dinucleotide reduced + Fumarate -> Flavin adenine dinucleotide oxidized + Succinate | cytosol | 1.3.5.1 | WP_047887764.1 and WP_047887765.1 and WP_047887766.1 and WP_047887767.1 | -